Organism: Desulfopila aestuarii DSM 18488. Proteins placed by automatic annotation (unreviewed entries).

Sub-pathway: 2-hydroxy-3-oxobutyl phosphate from D-ribulose 5-phosphate
Step 1 of 1: 3,4-dihydroxy-2-butanone-4-phosphate synthase (EC 4.1.99.12). Genes: ribB (SAMN02745220_02316, A0A1M7Y7H7)
  D-ribulose 5-phosphate = (2S)-2-hydroxy-3-oxobutyl phosphate + formate + H(+) [RHEA:18457]
Step 1 of 1: 3,4-dihydroxy-2-butanone-4-phosphate synthase (EC 4.1.99.12); GTP cyclohydrolase II (EC 3.5.4.25). Genes: ribBA (SAMN02745220_00979, A0A1M7Y0H6)
  D-ribulose 5-phosphate = (2S)-2-hydroxy-3-oxobutyl phosphate + formate + H(+) [RHEA:18457]
  GTP + 4 H2O = 2,5-diamino-6-hydroxy-4-(5-phosphoribosylamino)-pyrimidine + formate + 2 phosphate + 3 H(+) [RHEA:23704]

Sub-pathway: 5-amino-6-(D-ribitylamino)uracil from GTP
Step 2 of 4: diaminohydroxyphosphoribosylaminopyrimidine deaminase (EC 3.5.4.26); 5-amino-6-(5-phosphoribosylamino)uracil reductase (EC 1.1.1.193). Genes: SAMN02745220_03765 (A0A1M7YET8)
  2,5-diamino-6-hydroxy-4-(5-phosphoribosylamino)-pyrimidine + H2O + H(+) = 5-amino-6-(5-phospho-D-ribosylamino)uracil + NH4(+) [RHEA:21868]
  5-amino-6-(5-phospho-D-ribitylamino)uracil + NADP(+) = 5-amino-6-(5-phospho-D-ribosylamino)uracil + NADPH + H(+) [RHEA:17845]

Sub-pathway: riboflavin from 2-hydroxy-3-oxobutyl phosphate and 5-amino-6-(D-ribitylamino)uracil
Step 1 of 2: 6,7-dimethyl-8-ribityllumazine synthase (EC 2.5.1.78). Genes: ribH (SAMN02745220_00978, A0A1M7Y0N7)
  (2S)-2-hydroxy-3-oxobutyl phosphate + 5-amino-6-(D-ribitylamino)uracil = 6,7-dimethyl-8-(1-D-ribityl)lumazine + phosphate + 2 H2O + H(+) [RHEA:26152]

Pathway: riboflavin biosynthesis (cofactor biosynthesis) in Desulfopila aestuarii DSM 18488.
